One carbon pool by folate - Saccharomyces paradoxus
KEGG pathway spao00670
Organism: Saccharomyces paradoxus (Eukaryotes > Fungi > Ascomycetes > Saccharomycetes)
Genes are placed on KEGG's reference pathway by orthology. The organism may not use every step.
Class: Metabolism > Metabolism of cofactors and vitamins

C1-unit interconversion, eukaryotes (module M00141, complete in this genome):
Step 1: Tetrahydrofolate <=> 5,10-Methylenetetrahydrofolate. 5,10-Methylenetetrahydrofolate + Glycine + H2O <=> Tetrahydrofolate + L-Serine (R00945, EC 2.1.2.1). Catalysed by glycine hydroxymethyltransferase: SPAR_B03600, SPAR_L01140.
Step 2: 5,10-Methylenetetrahydrofolate <=> 5,10-Methenyltetrahydrofolate. 5,10-Methylenetetrahydrofolate + NADP+ <=> 5,10-Methenyltetrahydrofolate + NADPH (R01220, EC 1.5.1.5). Catalysed by methylenetetrahydrofolate dehydrogenase (NADP+) / methenyltetrahydrofolate cyclohydrolase / formyltetrahydrofolate synthetase: SPAR_B01860, SPAR_G04170. Alternatively: 5,10-Methylenetetrahydrofolate + NAD+ <=> 5,10-Methenyltetrahydrofolate + NADH (R01218, EC 1.5.1.15). Catalysed by methylenetetrahydrofolate dehydrogenase (NAD+): SPAR_K02830.
Step 3: 5,10-Methenyltetrahydrofolate <=> 10-Formyltetrahydrofolate. 5,10-Methenyltetrahydrofolate + H2O <=> 10-Formyltetrahydrofolate + H+ (R01655, EC 3.5.4.9). Catalysed by methylenetetrahydrofolate dehydrogenase (NADP+) / methenyltetrahydrofolate cyclohydrolase / formyltetrahydrofolate synthetase: SPAR_B01860, SPAR_G04170.
Step 4: 10-Formyltetrahydrofolate <=> Tetrahydrofolate. Tetrahydrofolate + Formate + ATP <=> ADP + Orthophosphate + 10-Formyltetrahydrofolate (R00943, EC 6.3.4.3). Catalysed by methylenetetrahydrofolate dehydrogenase (NADP+) / methenyltetrahydrofolate cyclohydrolase / formyltetrahydrofolate synthetase: SPAR_B01860, SPAR_G04170.

Cysteine biosynthesis, homocysteine + serine => cysteine (module M00338, complete in this genome):
Step 1: L-Serine + L-Homocysteine => L-Cystathionine. L-Serine + L-Homocysteine <=> L-Cystathionine + H2O (R01290, EC 4.2.1.22). Catalysed by cystathionine beta-synthase: SPAR_G03700.
Step 2: L-Cystathionine => L-Cysteine. L-Cystathionine + H2O <=> L-Cysteine + Ammonia + 2-Oxobutanoate (R01001, EC 4.4.1.1). Catalysed by cystathionine gamma-lyase: SPAR_A00530.

Methionine degradation (module M00035, partly present):
Step 1: L-Methionine => S-Adenosyl-L-methionine. Orthophosphate + Diphosphate + S-Adenosyl-L-methionine <=> ATP + L-Methionine + H2O (R00177, EC 2.5.1.6). Catalysed by S-adenosylmethionine synthetase: SPAR_D06780, SPAR_L02150.
Step 2: S-Adenosyl-L-methionine => S-Adenosyl-L-homocysteine. Reaction R04858. No gene is listed for this step.
Step 3: S-Adenosyl-L-homocysteine => L-Homocysteine. S-Adenosyl-L-homocysteine + H2O <=> Adenosine + L-Homocysteine (R00192, EC 3.13.2.1). Catalysed by adenosylhomocysteinase: SPAR_E01140.
Step 4: L-Serine + L-Homocysteine => L-Cystathionine. Reaction R01290 (SPAR_G03700), as in step 1 of module M00338.

Further reactions:
- Tetrahydrofolate <=> 5,10-Methylenetetrahydrofolate. [Protein]-S8-aminomethyldihydrolipoyllysine + Tetrahydrofolate <=> Dihydrolipoylprotein + 5,10-Methylenetetrahydrofolate + Ammonia (R04125, EC 2.1.2.10). Catalysed by glycine cleavage system T protein (aminomethyltransferase): SPAR_D02400.
- 5,10-Methylenetetrahydrofolate => 5-Methyltetrahydrofolate. 5-Methyltetrahydrofolate + NADP+ <=> 5,10-Methylenetetrahydrofolate + NADPH + H+ (R01224, EC 1.5.1.53). Catalysed by methylenetetrahydrofolate reductase (NADPH): SPAR_G01230, SPAR_P02400.
- 5,10-Methylenetetrahydrofolate <=> Dihydrofolate. dUMP + 5,10-Methylenetetrahydrofolate <=> Dihydrofolate + dTMP (R02101, EC 2.1.1.45). Catalysed by thymidylate synthase: SPAR_O02110.
- Dihydrofolate <=> Tetrahydrofolate. Tetrahydrofolate + NAD+ <=> Dihydrofolate + NADH + H+ (R00936, EC 1.5.1.3). Catalysed by dihydrofolate reductase: SPAR_O03550.
- Dihydrofolate <=> Tetrahydrofolate. Tetrahydrofolate + NADP+ <=> Dihydrofolate + NADPH + H+ (R00939, EC 1.5.1.3). Catalysed by dihydrofolate reductase: SPAR_O03550.
- 5,10-Methenyltetrahydrofolate => Folinic acid. Folinic acid <=> 5,10-Methenyltetrahydrofolate + H2O (R02300, EC 2.1.2.10). Catalysed by glycine cleavage system T protein (aminomethyltransferase): SPAR_D02400.
- Folinic acid => 5,10-Methenyltetrahydrofolate. ATP + Folinic acid + H+ <=> ADP + Orthophosphate + 5,10-Methenyltetrahydrofolate (R02301, EC 6.3.3.2). Catalysed by 5-formyltetrahydrofolate cyclo-ligase: SPAR_E02570.
- 5,10-Methenyltetrahydrofolate => Tetrahydrofolate. 5'-Phosphoribosylglycinamide + 5,10-Methenyltetrahydrofolate + H2O <=> 5'-Phosphoribosyl-N-formylglycinamide + Tetrahydrofolate (R04326, EC 2.1.2.2). Catalysed by phosphoribosylglycinamide formyltransferase: SPAR_D05960.
- 10-Formyltetrahydrofolate <=> Tetrahydrofolate. 10-Formyltetrahydrofolate + 5'-Phosphoribosylglycinamide <=> Tetrahydrofolate + 5'-Phosphoribosyl-N-formylglycinamide (R04325, EC 2.1.2.2). Catalysed by phosphoribosylglycinamide formyltransferase: SPAR_D05960.
- 10-Formyltetrahydrofolate <=> Tetrahydrofolate. 10-Formyltetrahydrofolate + 1-(5'-Phosphoribosyl)-5-amino-4-imidazolecarboxamide <=> Tetrahydrofolate + 1-(5'-Phosphoribosyl)-5-formamido-4-imidazolecarboxamide (R04560, EC 2.1.2.3). Catalysed by phosphoribosylaminoimidazolecarboxamide formyltransferase / IMP cyclohydrolase: SPAR_L00850, SPAR_M02360.
- L-Homocysteine => L-Methionine. S-Methyl-L-methionine + L-Homocysteine <=> 2 L-Methionine (R11063, EC 2.1.1.10). Catalysed by homocysteine S-methyltransferase: SPAR_L00030, SPAR_M04360, SPAR_P00060.
- Folate => Tetrahydrofolate. Tetrahydrofolate + 2 NAD+ <=> Folate + 2 NADH + 2 H+ (R00937, EC 1.5.1.3). Catalysed by dihydrofolate reductase: SPAR_O03550.
- Folate => Tetrahydrofolate. Tetrahydrofolate + 2 NADP+ <=> Folate + 2 NADPH + 2 H+ (R00940, EC 1.5.1.3). Catalysed by dihydrofolate reductase: SPAR_O03550.
- Folate <=> Dihydrofolate. Dihydrofolate + NAD+ <=> Folate + NADH + H+ (R02235, EC 1.5.1.3). Catalysed by dihydrofolate reductase: SPAR_O03550.
- Folate <=> Dihydrofolate. Dihydrofolate + NADP+ <=> Folate + NADPH + H+ (R02236, EC 1.5.1.3). Catalysed by dihydrofolate reductase: SPAR_O03550.

Other genes on the map:
- SPAR_M03040: Gcv2 [K00281; EC 1.4.4.2]
- SPAR_F00440: Lpd1 [K00382; EC 1.8.1.4]
- SPAR_A00200: Gcv3 [K02437]

Modules complete in this genome:
- C1-unit interconversion, eukaryotes (M00141)
- Cysteine biosynthesis, homocysteine + serine => cysteine (M00338)
- Glycine cleavage system (M00621)
